Gut microbiome atlas model msp_0413, a genome-scale metabolic model of unclassified Phascolarctobacterium (metagenomic species pangenome msp_0413): subsystems with one or two reactions
The model file names no subsystems; reactions are grouped by the subsystem or pathway that their identifiers have in BiGG, VMH, KEGG or MetaCyc, so a group may be only a fragment of its pathway.

1. Pyrophosphate phosphohydrolase, EC 3.6.1.1
   H2O + PPi → 2 Phosphate + 2 H+  (cytosol)
Subsystem: (aminomethyl)phosphonate degradation

1. pyruvate:NAD+ 2-oxidoreductase (CoA-acetylating), EC 1.2.4.1, 1.8.1.4, 2.3.1.12, 1.2.1.51
   NAD + CoA + Pyruvate → NADH + CO2 + Acetyl-CoA  (cytosol)
Subsystem: pyruvate fermentation to acetate and lactate I

1. Acetyl-CoA:orthophosphate acetyltransferase, EC 2.3.1.8
   Phosphate + Acetyl-CoA + H+ ⇌ CoA + Acetylphosphate  (cytosol)
2. ATP:acetate phosphotransferase, EC 2.7.2.1, 2.7.2.15
   ADP + Acetylphosphate → ATP + Acetate + H+  (cytosol)
Subsystem: Taurine and hypotaurine metabolism

1. Superoxide:superoxide oxidoreductase, EC 1.15.1.1
   2 O2- → O2 + H2O2  (cytosol)
Subsystem: superoxide radicals degradation

1. D-Glucose-1-phosphate phosphohydrolase, EC 3.1.3.10
   H2O + Glucose-1-phosphate → Phosphate + D-Glucose + H+  (cytosol)
Subsystem: glucose and glucose-1-phosphate degradation

1. (3S)-Citryl-CoA oxaloacetate-lyase, EC 4.1.3.34
   Acetyl-CoA + Oxaloacetate → (3S)-Citryl-CoA  (cytosol)
2. rxn00286, EC 2.8.3.-, 2.8.3.22
   Succinyl-CoA + L-Malate ⇌ Succinate + Malyl-CoA  (cytosol)
Subsystem: Carbon fixation pathways in prokaryotes

1. (S)-3-Hydroxy-3-methylglutaryl-CoA acetoacetate-lyase, EC 4.1.3.4
   HMG-CoA ⇌ Acetyl-CoA + Acetoacetate  (cytosol)
2. Succinyl-CoA:3-oxo-acid CoA-transferase, EC 2.8.3.5
   Succinyl-CoA + Acetoacetate ⇌ Succinate + Acetoacetyl-CoA  (cytosol)
Subsystem: Synthesis and degradation of ketone bodies

1. GTP 7,8-8,9-dihydrolase, EC 3.5.4.16
   H2O + GTP → Formate + H+ + 7,8-Dihydroneopterin 3'-triphosphate  (cytosol)
Subsystem: superpathway of chorismate metabolism

1. Phosphoenolpyruvate:glycerone phosphotransferase, EC 2.7.1.121
   Phosphoenolpyruvate + Glycerone → Pyruvate + Glycerone-phosphate  (cytosol)
Subsystem: glycerol degradation V

1. D-Fructose 6-phosphate:D-glyceraldehyde-3-phosphate glycolaldehyde, EC 2.2.1.1
   D-fructose-6-phosphate + Glyceraldehyde3-phosphate ⇌ D-Xylulose5-phosphate + D-Erythrose4-phosphate  (cytosol)
2. Sedoheptulose 1,7-bisphosphate D-glyceraldehyde-3-phosphate-lyase, EC 4.1.2.13
   Sedoheptulose 1,7-bisphosphate ⇌ Glycerone-phosphate + D-Erythrose4-phosphate  (cytosol)
Subsystem: Carbon fixation in photosynthetic organisms

1. Acetyl-CoA:acetyl-CoA C-acetyltransferase, EC 2.3.1.9, 2.3.1.16
   CoA + 3-Oxohexanoyl-CoA → Acetyl-CoA + Butyryl-CoA  (cytosol)
2. Palmitoyl-CoA hydrolase, EC 3.1.2.2, 3.1.2.22
   H2O + Palmitoyl-CoA → CoA + H+ + Palmitate  (cytosol)
Subsystem: Fatty acid elongation

1. myo-Inositol 1-phosphate phosphahydrolase, EC 3.1.3.25
   H2O + Inositol 1-phosphate → Phosphate + H+ + L-Inositol  (cytosol)
2. myo-Inositol 4-phosphate phosphahydrolase, EC 3.1.3.25
   H2O + Inositol 4-phosphate → Phosphate + H+ + L-Inositol  (cytosol)
Subsystem: Inositol phosphate metabolism

1. D-Arabinose-5-phosphate ketol-isomerase, EC 5.3.1.13
   D-Arabinose5-phosphate ⇌ D-Ribulose5-phosphate  (cytosol)
Subsystem: superpathway of (Kdo)2-lipid A biosynthesis

1. UDP galactose:undecaprenyl-phosphate galactose phosphotransferase, EC 2.7.8.6
   UDP-galactose + Undecaprenylphosphate ⇌ UMP + alpha-D-Galactosyl-diphosphoundecaprenol  (cytosol)
Subsystem: succinoglycan biosynthesis

1. ATP:Sedoheptulose 7-phosphate 1-phosphotransferase, EC 2.7.1.11
   ATP + Sedoheptulose7-phosphate → ADP + Sedoheptulose 1,7-bisphosphate  (cytosol)
Subsystem: sedoheptulose bisphosphate bypass

1. cis-Aconitate carboxy-lyase, EC 4.1.1.6
   H+ + cis-Aconitate → CO2 + Itaconate  (cytosol)
2. Succinyl-CoA:citramalate CoA-transferase, EC 2.8.3.7
   Succinyl-CoA + S-Citramalate ⇌ Succinate + L-Citramalyl-CoA  (cytosol)
Subsystem: C5-Branched dibasic acid metabolism

1. L-Aspartate-4-semialdehyde hydro-lyase (adding pyruvate and, EC 4.2.1.52
   Pyruvate + L-Aspartate4-semialdehyde → 2 H2O + H+ + Dihydrodipicolinate  (cytosol)
Subsystem: L-lysine biosynthesis I

1. amygdalin beta-glucosidase, EC 3.2.1.117
   H2O + (R)-Amygdalin → D-Glucose + (R)-Prunasin  (cytosol)
2. (R)-Prunasin beta-D-glucohydrolase, EC 3.2.1.118
   H2O + (R)-Prunasin → D-Glucose + Mandelonitrile  (cytosol)
Subsystem: Cyanoamino acid metabolism

1. 2-Methylpropanoyl-CoA:(acceptor) 2,3-oxidoreductase, EC 1.3.99.3, 1.3.99.12
   FADH2 + Methacrylyl-CoA → FAD + Isobutyryl-CoA  (cytosol)
Subsystem: L-valine degradation I

1. Hg:NADP+ oxidoreductase, EC 1.16.1.1
   NADP + Hg → NADPH + H+ + Hg2+  (cytosol)
Subsystem: phenylmercury acetate degradation

1. (R)-Propane-1,2-diol:NAD+ oxidoreductase, EC 1.1.1.77
   NADH + H+ + D-Lactaldehyde → NAD + (R)-1,2-Propanediol  (cytosol)
Subsystem: methylglyoxal degradation VI

1. O3-Acetyl-L-serine acetate-lyase (adding hydrogen sulfide), EC 2.5.1.47
   O-Acetyl-L-serine + Selenide ⇌ Acetate + H+ + Selenocysteine  (cytosol)
Subsystem: superpathway of seleno-compound metabolism

1. 5-Oxopent-3-ene-1,2,5-tricarboxylate carboxy-lyase, EC 4.1.1.68
   H+ + 5-Carboxy-2-oxohept-3-enedioate → CO2 + 2-Oxohept-3-enedioate  (cytosol)
Subsystem: 4-hydroxyphenylacetate degradation

1. dTDP-4-amino-4,6-dideoxy-D-galactose:2-oxoglutarate aminotransferase, EC 2.6.1.59, 2.6.1.33
   2-Oxoglutarate + dTDP-4-amino-4,6-dideoxy-D-galactose → L-Glutamate + dTDP-4-oxo-6-deoxy-D-glucose  (cytosol)
2. UDP-N-acetylglucosamine:undecaprenylphosphate N-acetylglucosamine -1-phosphate transferase, EC 2.7.8.33
   UDP-N-acetylglucosamine + Undecaprenylphosphate ⇌ UMP + Undecaprenyl diphospho N-acetyl-glucosamine  (cytosol)
Subsystem: enterobacterial common antigen biosynthesis

1. 3-Ketolactose galactohydrolase, EC 3.2.1.23
   H2O + 3-Ketolactose → beta-D-Glucose + 3-Keto-beta-D-galactose  (cytosol)
Subsystem: lactose degradation II

1. Chloroacetic acid halidohydrolase, EC 3.8.1.2, 3.8.1.3
   H2O + Chloroacetic acid ⇌ H+ + Cl- + Glycolate  (cytosol)
Subsystem: Chlorocyclohexane and chlorobenzene degradation

1. rxn03798, EC 2.8.3.1
   Acetate + Lactoyl-CoA ⇌ Acetyl-CoA + L-Lactate  (cytosol)
2. AMID5, EC 3.5.1.4
   H2O + Acrylamide → NH3 + Acrylate  (cytosol)
Subsystem: Styrene degradation

1. UDP-N-acetyl-D-mannosamine:N-acetyl-beta-D-, EC 2.4.1.187
   UDP-N-acetyl-D-mannosamine + Undecaprenyl diphospho N-acetyl-glucosamine ⇌ UDP + N-Acetyl-beta-D-mannosaminyl-1,4-N-acetyl-D- glucosaminyldiphosphoundecaprenol  (cytosol)
Subsystem: poly(ribitol phosphate) wall teichoic acid biosynthesis I (B. subtilis)

1. N-cyclohexylformamide hydro-lyase, EC 4.2.1.103
   H+ + N-Cyclohexylformamide ⇌ H2O + Cyclohexyl isocyanide  (cytosol)
Subsystem: Caprolactam degradation

1. Aldehyde:NAD+ oxidoreductase, EC 1.2.1.3
   H2O + NAD + Perillaldehyde → NADH + 2 H+ + Perillic acid  (cytosol)
Subsystem: Limonene and pinene degradation

1. sedoheptulose-7-phosphate:D-glyceraldehyde-3-phosphate, EC 2.2.1.1
   ribose-5-phosphate + Aminofructose 6-phosphate → Sedoheptulose7-phosphate + Iminoerythrose 4-phosphate  (cytosol)
Subsystem: Biosynthesis of ansamycins

1. rxn04482
   FMN + (S)-4-Hydroxymandelate → FMNH2 + 4-Hydroxybenzoylformate  (cytosol)
Subsystem: Biosynthesis of vancomycin group antibiotics

1. alcohol:NAD+ oxidoreductase, EC 1.1.1.1
   NADH + H+ + 1-Naphthaldehyde → NAD + 1-Naphthalenemethanol  (cytosol)
2. alcohol:NAD+ oxidoreductase, EC 1.1.1.1
   NADH + H+ + 2-Naphthaldehyde → NAD + (2-Naphthyl)methanol  (cytosol)
Subsystem: Naphthalene degradation

1. rxn04865, EC 1.1.1.271
   GDP-4-dehydro-D-rhamnose ⇌ GDP-4-keto-6-L-deoxygalactose  (cytosol)
Subsystem: colanic acid building blocks biosynthesis

1. S-adenosyl-L-methionine:precorrin-1 C-methyltransferase, EC 2.1.1.107
   S-Adenosyl-homocysteine + H+ + Precorrin 2 → S-Adenosyl-L-methionine + Precorrin 1  (cytosol)
2. S-adenosyl-L-methionine:uroporphyrinogen-III C-methyltransferase, EC 2.1.1.107
   S-Adenosyl-homocysteine + H+ + Precorrin 1 → S-Adenosyl-L-methionine + UroporphyrinogenIII  (cytosol)
Subsystem: adenosylcobalamin biosynthesis II (aerobic)

1. formyl-CoA:oxalate CoA-transferase, EC 2.8.3.16
   Oxalate + Formyl-CoA ⇌ Formate + Oxalyl-CoA  (cytosol)
Subsystem: oxalate degradation II

1. 4-hydroxyphenylacetate carboxy-lyase, EC 4.1.1.83
   H+ + 4-Hydroxyphenylacetate → CO2 + p-Cresol  (cytosol)
Subsystem: L-tyrosine degradation IV (to 4-methylphenol)

1. 5,6,7,8-tetrahydropteridine:NADH+ oxidoreductase, EC 1.5.1.34
   NAD + Tetrahydropteridine → NADH + H+ + Dihydropteridine  (cytosol)
2. 5,6,7,8-tetrahydropteridine:NADPH+ oxidoreductase, EC 1.5.1.34
   NADP + Tetrahydropteridine → NADPH + H+ + Dihydropteridine  (cytosol)
Subsystem: tetrahydropteridine recycling

1. rxn05118, EC 2.6.1.82
   4-Aminobutanal → H2O + 1-Pyrroline  (cytosol)
Subsystem: superpathway of L-arginine and L-ornithine degradation

1. fatty-acid--CoA ligase (tetradecanoate), EC 6.2.1.3
   ATP + CoA + H+ + Myristic acid → PPi + AMP + Myristoyl-CoA  (cytosol)
Subsystem: long-chain fatty acid activation

1. GDPmannose:dolichyl-phosphate O-beta-D-mannosyltransferase, EC 2.4.1.83
   GDP-mannose + Dolichyl phosphate ⇌ GDP + Dolichyl phosphate D-mannose  (cytosol)
Subsystem: N-Glycan biosynthesis

1. Acetyl-CoA:1-alkyl-sn-glycero-3-phosphate 2-O-acetyltransferase, EC 2.3.1.51
   Acyl-CoA + 1-Alkyl-sn-glycero-3-phosphate → CoA + 2-Acyl-1-alkyl-sn-glycero-3-phosphate  (cytosol)
2. rxn07262, EC 3.1.4.4
   H2O + H+ + Plasmenylethanolamine → Aminoethanol + 2-Acyl-1-(1-alkenyl)-sn-glycero-3-phosphate  (cytosol)
Subsystem: Ether lipid metabolism

1. N-Acetyl-D-galactosaminyl-(N-acetylneuraminyl)-D-galactosyl-D-, EC 3.2.1.52
   H2O + GM2 → N-Acetyl-D-chondrosamine + GM3  (cytosol)
Subsystem: Glycosphingolipid biosynthesis - ganglio series

1. Penicillin hydrolase, EC 3.5.2.6
   H2O + Penam → H+ + Penicilloic acid  (cytosol)
Subsystem: Penicillin and cephalosporin biosynthesis

1. rxn07456, EC 6.3.5.5
   2 ATP + NH3 + H2CO3 → 2 ADP + Phosphate + H+ + Carbamoylphosphate  (cytosol)
Subsystem: UREA CYCLE

1. D-Ala-D-Ala dipeptidase, EC 3.4.13.22, 3.4.17.14
   H2O + Ala-Ala ⇌ 2 D-Alanine  (cytosol)
Subsystem: vancomycin resistance I

1. 3-hydroxy-3-(4-methylpent-3-en-1-yl)glutaryl-CoA acetate-lyase, EC 4.1.99.-, 4.1.3.26
   3-Hydroxy-3-(4-methylpent-3-en-1-yl)glutaryl-CoA ⇌ Acetate + 7-Methyl-3-oxo-6-octenoyl-CoA  (cytosol)
Subsystem: Geraniol degradation

1. 2-Oxogluterate dehydrogenase, EC 1.2.4.2, 1.8.1.4, 2.3.1.61
   NAD + CoA + 2-Oxoglutarate → NADH + CO2 + Succinyl-CoA  (cytosol)
Subsystem: superpathway of cytosolic glycolysis (plants), pyruvate dehydrogenase and TCA cycle

1. enoyl-[acyl-carrier-protein] reductase (NADH) (n-C16:0), EC 1.3.1.9
   NADH + H+ + (2E)-Hexadecenoyl-[acp] → NAD + Palmitoyl-ACP  (cytosol)
Subsystem: superpathway of fatty acid biosynthesis II (plant)

1. ketol-acid reductoisomerase (2-Acetolactate), EC 1.1.1.86
   NADPH + H+ + 2-Aceto-2-hydroxybutanoate → NADP + 2,3-Dihydroxy-3-methylvalerate  (cytosol)
Subsystem: superpathway of branched chain amino acid biosynthesis

1. Spermidine acetyltransferase, EC 2.3.1.57
   Acetyl-CoA + Spermidine → CoA + H+ + N1-Acetylspermidine  (cytosol)
Subsystem: spermine and spermidine degradation I

1. stearoyl-glycerol-3-phosphate O-acyltransferase, EC 2.3.1.15
   Glycerol-3-phosphate + strcoa → CoA + 1-octadecanoyl-sn-glycerol 3-phosphate  (cytosol)
Subsystem: superpathway of phospholipid biosynthesis I (bacteria)

1. beta-D-glucuronoside glucuronosohydrolase, EC 3.2.1.31
   H2O + Luteolin 7-O-[beta-D-glucuronosyl-(1->2)-beta-D-glucuronide]-4'-O-beta-D- glucuronide → Glucuronate + Luteolin 7-O-beta-D-diglucuronide  (cytosol)
Subsystem: Flavone and flavonol biosynthesis

1. aldophosphamide:glutathione R-transferase, EC 2.5.1.18
   GSH + Aldophosphamide ⇌ H2O + 4-Glutathionyl cyclophosphamide  (cytosol)
2. Monoethylglycinexylidide amidohydrolase, EC 3.1.1.1
   H2O + Monoethylglycinexylidide ⇌ H+ + 2,6-DMA + N-Ethylglycine  (cytosol)
Subsystem: Drug metabolism - cytochrome P450

1. Glutathione S-transferase, EC 2.5.1.18
   GSH + R-CN ⇌ H+ + HCN + R-S-Glutathione  (cytosol)
Subsystem: Fluorobenzoate degradation

1. acetyl-CoA:demethylphosphinothricin N-acetyltransferase, EC 2.3.1.-, 2.3.1.183
   Acetyl-CoA + Demethylphosphinothricin ⇌ CoA + N-Adpt  (cytosol)
Subsystem: Phosphonate and phosphinate metabolism

1. S-sulfanylglutathione:oxygen oxidoreductase, EC 1.13.11.18
   H2O + O2 + S-Sulfanylglutathione → GSH + Sulfite  (cytosol)
Subsystem: sulfide oxidation III (persulfide dioxygenase)

1. ATP synthase (four protons for one ATP) (periplasm), EC 3.6.3.14, 7.1.2.2
   ADP [cytosol] + Phosphate [cytosol] + 4 H+ [extracellularC] → H2O [cytosol] + ATP [cytosol] + 3 H+ [cytosol]
Subsystem: ATP biosynthesis

1. 4-Methyl-2-oxopentanoate:NAD+ oxidoreductase, EC 1.2.1.25
   ADP + Phosphate + Isovaleryl-CoA → ATP + CoA + Isovaleric acid  (cytosol)
Subsystem: L-leucine degradation I